Pathway: Bacterial chemotaxis - Pseudomonas pergaminensis
KEGG pathway ppeg02030
Organism: Pseudomonas pergaminensis (Prokaryotes > Bacteria > other Gammaproteobacteria > Pseudomonas)
The steps and any description are KEGG's general ones. This genome's genes are matched to them by orthology.
Class: Cellular Processes > Cell motility

Chemotaxis is the process by which cells sense chemical gradients in their environment and then move towards more favorable conditions. In chemotaxis, events at the receptors control autophosphorylation of the CheA histidine kinase, and the phosphohistidine is the substrate for the response regulator CheY, which catalyzes the transfer of the phosphoryl group to a conserved aspartate. The resulting CheY-P can interact with the switch mechanism in the motor. This interaction causes a change in behavior, such as in direction or speed of rotation of flagella.

Interactions and regulation (reference wiring, genes placed by orthology)
- Key: -> activation, -| inhibition, => induced expression, =| repressed expression, --- binding, -+- dissociation, ..> indirect effect, -/- lost interaction, ... state change.
- KUA23_21500 [cheA] -> KUA23_21510 [cheY]; KUA23_15435 [cheB]/KUA23_21495 [cheB]; KUA23_05030 [cheV]/KUA23_21440 [cheV]/KUA23_23045 [cheV] (phosphorylation)
- KUA23_15435 [cheB]/KUA23_21495 [cheB] -> KUA23_00625 [mcp] group (KUA23_00625 [mcp], KUA23_01905 [mcp], KUA23_02285 [mcp], KUA23_03675 [mcp], KUA23_04240 [mcp], KUA23_04800 [mcp], KUA23_07255 [mcp], KUA23_09480 [mcp], KUA23_09585 [mcp], KUA23_10430 [mcp], KUA23_10440 [mcp], KUA23_11520 [mcp], KUA23_12090 [mcp], KUA23_12700 [mcp], KUA23_13520 [mcp], KUA23_14295 [mcp], KUA23_14475 [mcp], KUA23_14770 [mcp], KUA23_15135 [mcp], KUA23_15255 [mcp], KUA23_16045 [mcp], KUA23_16160 [mcp], KUA23_16310 [mcp], KUA23_18440 [mcp], KUA23_22155 [mcp], KUA23_23425 [mcp], KUA23_23645 [mcp], KUA23_24225 [mcp], KUA23_24395 [mcp], KUA23_25260 [mcp], KUA23_29150 [mcp], KUA23_14025 [mcp], KUA23_14480 [mcp]); KUA23_05010 [aer]/KUA23_16245 [aer]/KUA23_22175 [aer] (demethylation, inhibition)
- KUA23_05010 [aer]/KUA23_16245 [aer]/KUA23_22175 [aer] -> the complex of KUA23_21470 [cheW]/KUA23_21475 [cheW] + KUA23_21500 [cheA]
- KUA23_00625 [mcp] group -> the complex of KUA23_21470 [cheW]/KUA23_21475 [cheW] + KUA23_21500 [cheA]
- KUA23_21510 [cheY] ..> the complex of fliN/KUA23_22445 [fliN] + fliM + fliG
- the complex of fliN/KUA23_22445 [fliN] + fliM + fliG ..> the complex of motA/KUA23_21490 [motA] + motB/motD
- cheR/KUA23_15440 [cheR] -> KUA23_00625 [mcp] group; KUA23_05010 [aer]/KUA23_16245 [aer]/KUA23_22175 [aer] (methylation, inhibition)
- KUA23_21505 [cheZ] -| KUA23_21510 [cheY] (dephosphorylation)
- fliN/KUA23_22445 [fliN] -| KUA23_21510 [cheY] (dephosphorylation)
- D-Ribose -> KUA23_15085 [rbsB] group (KUA23_15085 [rbsB], KUA23_17575 [rbsB], KUA23_19755 [rbsB], KUA23_20150 [rbsB])
- Dipeptide -> KUA23_04365 [dppA] group (KUA23_04365 [dppA], KUA23_04375 [dppA], KUA23_04380 [dppA], KUA23_04385 [dppA], KUA23_29265 [dppA])

Genes
- KUA23_00625: methyl-accepting chemotaxis protein [K03406]
- KUA23_01905: methyl-accepting chemotaxis protein [K03406]
- KUA23_02285: methyl-accepting chemotaxis protein [K03406]
- KUA23_03675: PAS domain-containing methyl-accepting chemotaxis protein [K03406]
- KUA23_04240: methyl-accepting chemotaxis protein [K03406]
- KUA23_04800: methyl-accepting chemotaxis protein [K03406]
- KUA23_07255: methyl-accepting chemotaxis protein [K03406]
- KUA23_09480: methyl-accepting chemotaxis protein [K03406]
- KUA23_09585: methyl-accepting chemotaxis protein [K03406]
- KUA23_10430: methyl-accepting chemotaxis protein [K03406]
- KUA23_10440: cache domain-containing protein [K03406]
- KUA23_11520: methyl-accepting chemotaxis protein [K03406]
- KUA23_12090: methyl-accepting chemotaxis protein [K03406]
- KUA23_12700: methyl-accepting chemotaxis protein [K03406]
- KUA23_13520: methyl-accepting chemotaxis protein [K03406]
- KUA23_14295: methyl-accepting chemotaxis protein [K03406]
- KUA23_14475: methyl-accepting chemotaxis protein [K03406]
- KUA23_14770: methyl-accepting chemotaxis protein [K03406]
- KUA23_15135: PAS domain-containing methyl-accepting chemotaxis protein [K03406]
- KUA23_15255: methyl-accepting chemotaxis protein [K03406]
- KUA23_16045: methyl-accepting chemotaxis protein [K03406]
- KUA23_16160: methyl-accepting chemotaxis protein [K03406]
- KUA23_16310: methyl-accepting chemotaxis protein [K03406]
- KUA23_18440: methyl-accepting chemotaxis protein [K03406]
- KUA23_22155: methyl-accepting chemotaxis protein [K03406]
- KUA23_23425: PAS domain-containing methyl-accepting chemotaxis protein [K03406]
- KUA23_23645: PAS domain-containing methyl-accepting chemotaxis protein [K03406]
- KUA23_24225: methyl-accepting chemotaxis protein [K03406]
- KUA23_24395: methyl-accepting chemotaxis protein [K03406]
- KUA23_25260: methyl-accepting chemotaxis protein [K03406]
- KUA23_29150: methyl-accepting chemotaxis protein [K03406]
- KUA23_14025: methyl-accepting chemotaxis protein [K03406]
- KUA23_14480: methyl-accepting chemotaxis protein [K03406]
- KUA23_05010: methyl-accepting chemotaxis protein [K03776]
- KUA23_16245: methyl-accepting chemotaxis protein [K03776]
- KUA23_22175: methyl-accepting chemotaxis protein [K03776]
- KUA23_15085: ABC transporter substrate-binding protein [K10439]
- KUA23_17575: sugar ABC transporter substrate-binding protein [K10439]
- KUA23_19755: substrate-binding domain-containing protein [K10439]
- KUA23_20150: sugar ABC transporter substrate-binding protein [K10439]
- KUA23_04365: ABC transporter substrate-binding protein [K12368]
- KUA23_04375: ABC transporter substrate-binding protein [K12368]
- KUA23_04380: ABC transporter substrate-binding protein [K12368]
- KUA23_04385: ABC transporter substrate-binding protein [K12368]
- KUA23_29265: ABC transporter substrate-binding protein [K12368]
- KUA23_21500: chemotaxis protein CheA [K03407; EC 2.7.13.3]
- KUA23_21470: chemotaxis protein CheW [K03408]
- KUA23_21475: chemotaxis protein CheW [K03408]
- KUA23_21510: chemotaxis response regulator CheY [K03413]
- KUA23_21505: protein phosphatase CheZ [K03414]
- KUA23_15435: chemotaxis protein CheB [K03412; EC 3.1.1.61, 3.5.1.44]
- KUA23_21495: chemotaxis response regulator protein-glutamate methylesterase [K03412; EC 3.1.1.61, 3.5.1.44]
- KUA23_05030: chemotaxis protein [K03415]
- KUA23_21440: chemotaxis protein CheV [K03415]
- KUA23_23045: chemotaxis protein CheV [K03415]
- KUA23_15440: protein-glutamate O-methyltransferase CheR [K00575; EC 2.1.1.80]
- cheR (KUA23_23040): protein-glutamate O-methyltransferase CheR [K00575; EC 2.1.1.80]
- fliG (KUA23_21635): flagellar motor switch protein FliG [K02410]
- fliM (KUA23_21590): flagellar motor switch protein FliM [K02416]
- fliN (KUA23_21585): flagellar motor switch protein FliN [K02417]
- KUA23_22445: FliM/FliN family flagellar motor switch protein [K02417]
- motA (KUA23_02600): flagellar motor stator protein MotA [K02556]
- KUA23_21490: flagellar motor protein [K02556]
- motB (KUA23_02605): flagellar motor protein MotB [K02557]
- motD (KUA23_21485): flagellar motor protein MotD [K02557]

Compounds on the reference map, across all species
L-Aspartate; Dipeptide; D-Ribose; D-Galactose; Maltose; Serine

Related pathways
- Flagellar assembly
